2740517.4 (emmamglass/ProbioticsAndWomensHealth): Phenylalanine metabolism
Organism: Pseudomonas urethralis
26 reactions and 53 genes.
The model file names no subsystems; reactions are grouped by the subsystem or pathway that their identifiers have in BiGG, VMH, KEGG or MetaCyc, so a group may be only a fragment of its pathway.
Gene identifiers with a prefix, such as pprc:PFLCHA0_c27720, appear to be sequence matches in KEGG and can belong to other species.

1. 3-oxo-5,6-dehydrosuberyl-CoA thiolase, EC 2.3.1.16
   (5Z)-7-carboxy-3-oxohept-5-enoyl-CoA + CoA <-> 5-Carboxy-2-pentenoyl-CoA + Acetyl-CoA  (cytosol)
   Genes: pprc:PFLCHA0_c27720 or aalg:AREALGSMS7_02917 or kqu:AVR78_16425

2. Succinyl-CoA:acetyl-CoA C-acyltransferase, EC 2.3.1.-, 2.3.1.16, 2.3.1.174
   Acetyl-CoA + Succinyl-CoA <-> 3-Oxoadipyl-CoA + CoA  (cytosol)
   Genes: ppf:Pput_3605 or ppt:PPS_4276

3. 3-Hydroxyadipyl-Coa Dehydrogenase, EC 1.1.1.157, 1.1.1.35
   NAD + (3S)-3-Hydroxyadipyl-CoA <-> NADH + H+ + 3-Oxoadipyl-CoA  (cytosol)
   Genes: pput:L483_19650 or ppg:PputGB1_1676

4. Acetaldehyde Dehydrogenase (Acetylating), EC 1.2.1.10
   NAD + CoA + Acetaldehyde <-> NADH + Acetyl-CoA + H+  (cytosol)
   Genes: ppw:PputW619_1983

5. 2,3-Dehydroadipyl-Coa Hydratase, EC 4.2.1.17
   (3S)-3-Hydroxyadipyl-CoA <-> H2O + 5-Carboxy-2-pentenoyl-CoA  (cytosol)
   Genes: nao:Y958_07130 or dex:HWD60_13890 or anx:ACH33_09500 or panr:A7J50_3974 or ppg:PputGB1_1423 or ppg:PputGB1_1676 or ppj:RK21_03208 or ppf:Pput_1808

6. 2-(1,2-Epoxy-1,2-Dihydrophenyl)Acetyl-Coa Isomerase, EC 5.3.3.18
   2-Oxepin-2(3H)-ylideneacetyl-CoA -> 2-(1,2-Epoxy-1,2-dihydrophenyl)acetyl-CoA  (cytosol)
   Genes: pprc:PFLCHA0_c27720 or aalg:AREALGSMS7_02917 or kqu:AVR78_16425

7. 4-Hydroxy-2-Oxopentanoate Pyruvate-Lyase (Acetaldehyde-Forming), EC 4.1.3.39
   Pyruvate + Acetaldehyde <-> 4-Hydroxy-2-oxovalerate  (cytosol)
   Genes: ppw:PputW619_1984

8. 2-oxopent-4-enoate hydratase, EC 4.2.1.80
   Oxopent-4-enoate + H2O <-> 4-Hydroxy-2-oxovalerate  (cytosol)
   Genes: pcq:PcP3B5_23480

9. Phenylalanine Transaminase, EC 2.6.1.1, 2.6.1.5, 2.6.1.57
   L-Glutamate + Phenylpyruvate <-> 2-Oxoglutarate + L-Phenylalanine  (cytosol)
   Genes: ppi:YSA_01878 or psec:CCOS191_4320 or ppw:PputW619_2805 or tro:trd_A0452

10. L-Phenylalanine,Tetrahydrobiopterin:Oxygen Oxidoreductase (4-Hydroxylating), EC 1.14.16.1
   Tetrahydrobiopterin + O2 + L-Phenylalanine -> H2O + L-Tyrosine + Dihydrobiopterin  (cytosol)
   Genes: pmos:O165_015790

11. L-Phenylalanine Carboxy-Lyase (Phenylethylamine-Forming), EC 4.1.1.28, 4.1.1.53
   L-Phenylalanine + H+ -> Phenethylamine + CO2  (cytosol)
   Genes: ppun:PP4_33460

12. Aminephen-Rxn.P, EC 1.4.3.21, 1.4.3.4, 1.4.3.6
   H2O + O2 + Phenethylamine -> NH3 + H2O2 + alpha-Tolualdehyde  (cytosol)
   Genes: psv:PVLB_02265

13. Aldehyde Dehydrogenase (Phenylacetaldehyde, Nad), EC 1.2.1.39, 1.2.1.5
   alpha-Tolualdehyde + H2O + NAD <-> NADH + H+ + PACT  (cytosol)
   Genes: ppuh:B479_14565

14. 2-phenylacetamide amidohydrolase, EC 3.5.1.4
   2-Phenylacetamide + H2O + H+ <-> PACT + NH3  (cytosol)
   Genes: ppw:PputW619_2551 or pmon:X969_14285 or lagg:B0E33_10030 or mvq:MYVA_1393 or vei:Veis_0353

15. Phenylacetate-Coa Ligase, EC 6.2.1.30
   ATP + CoA + PACT -> PPi + AMP + 2 H+ + Phenylacetyl-CoA  (cytosol)
   Genes: dwd:DSCW_47150 or dov:DSCO28_35770 or dalk:DSCA_28400

16. Phenylacetyl-Coa:Oxygen Oxidoreductase (1,2-Epoxidizing), EC 1.14.13.149
   Phenylacetyl-CoA + NADPH + O2 + H+ -> H2O + NADP + 2-(1,2-Epoxy-1,2-dihydrophenyl)acetyl-CoA  (cytosol)
   Genes: echi:FKX85_01795 or samy:DB32_005349

17. R09840, EC 3.1.2.-
   H2O + Phenylacetyl-CoA -> 2-phenylacetate + CoA + H+  (cytosol)
   Genes: smag:AN936_09075 or halp:DOS48_13915 or bsol:FSW04_06365 or ome:OLMES_4363

18. phenylacetyl-CoA:quinone oxidoreductase, EC 1.17.5.1
   H2O + 2 Chinone + Phenylacetyl-CoA <-> Phenylglyoxylyl-CoA + 2 Quinol  (cytosol)
   Genes: tcl:Tchl_0105

19. phenylglyoxylyl-CoA hydrolase, EC 3.1.2.25
   H2O + Phenylglyoxylyl-CoA -> CoA + H+ + Benzoylformate  (cytosol)
   Genes: tcl:Tchl_0105

20. L-Phenylalanine:Oxygen Oxidoreductase (Decarboxylating), EC 1.11.1.21, 1.11.1.7, 1.13.12.9
   O2 + L-Phenylalanine -> H2O + CO2 + 2-Phenylacetamide  (cytosol)
   Genes: ppun:PP4_21250

21. Phenylpyruvate Dioxygenase, EC 1.13.11.27
   O2 + Phenylpyruvate -> 2-Hydroxyphenylacetate + CO2  (cytosol)
   Genes: bum:AXG89_13525 or ppw:PputW619_2225 or ppw:PputW619_2440

22. trans-Cinnamate,NADH:oxygen oxidoreductase (2,3-hydroxylating), EC 1.14.12.19
   (E)-Cinnamate + NADH + O2 + H+ -> cis-3-(3-Carboxyethenyl)-3,5-cyclohexadiene-1,2-diol + NAD  (cytosol)
   Genes: euz:DVS28_a0127 or rub:GBA63_09830 or mdu:MDUV_34810

23. N-Benzoylglycine amidohydrolase, EC 3.5.1.32
   Hippurate + H2O <-> Glycine + Benzoate  (cytosol)
   Genes: pkc:PKB_3307 or ppt:PPS_2823

24. Phenylpropanoate:NAD+ delta2-oxidoreductase, EC 1.3.1.31
   NADH + H+ + (E)-Cinnamate <-> Phenylpropanoate + NAD  (cytosol)
   Genes: sanw:G7063_03600 or nth:Nther_1849 or cga:Celgi_2720

25. 3-phenylpropanoate,NADH:oxygen oxidoreductase (2,3-hydroxylating), EC 1.14.12.19
   Phenylpropanoate + NADH + O2 + H+ -> cis-3-(3-carboxyethyl)-3,5-cyclohexadiene-1,2-diol + NAD  (cytosol)
   Genes: euz:DVS28_a0127 or rub:GBA63_09830 or mdu:MDUV_34810

26. Caffeoyl-CoA O-methyltransferase, EC 2.1.1.104
   Caffeoyl-CoA + S-Adenosyl-L-methionine <-> Feruloyl-CoA + S-Adenosyl-homocysteine + H+  (cytosol)
   Genes: sacg:FDZ84_22160